L-leucine biosynthesis in Pestalotiopsis fici W106-1

Class: Amino-acid biosynthesis. Proteins placed by automatic annotation (unreviewed entries).

Sub-pathway: L-leucine from 3-methyl-2-oxobutanoate
Step 2 of 4: 3-isopropylmalate dehydratase (EC 4.2.1.33). Genes: PFICI_04652 (W3XC93)
  (2R,3S)-3-isopropylmalate = (2S)-2-isopropylmalate [RHEA:32287]
Step 3 of 4: 3-isopropylmalate dehydrogenase (EC 1.1.1.85). Genes: PFICI_02244 (W3XDZ2)
  (2R,3S)-3-isopropylmalate + NAD(+) = 4-methyl-2-oxopentanoate + CO2 + NADH [RHEA:32271]
